Carbohydrate metabolism > starch metabolism > degradation > sugar translocation
Lolium perenne, MapMan bin assignment (PLAZA 5.0)

Identifier: 3.2.3.4
Parent bin: Carbohydrate metabolism > starch metabolism > degradation
Child terms with annotated genes: Carbohydrate metabolism > starch metabolism > degradation > sugar translocation > glucose transporter (GlcT) (1)

Carbohydrate metabolism > starch metabolism > degradation > sugar translocation > glucose transporter (GlcT) (1):
V3.Lp_chr3_0G4952
